Purine synthesis in Collinsella aerofaciens ERR2230087
Subsystem of AGORA2 Collinsella aerofaciens ERR2230087, a genome-scale metabolic model of Collinsella aerofaciens ERR2230087, version 2.01. It holds 11 reactions and 9 genes.

1. adenylsuccinate lyase (ADSL1r), EC 4.3.2.2
   N6-(1,2-Dicarboxyethyl)-AMP <-> AMP + Fumarate  (cytosol)
   Genes: ERR2230087.contigs.RAST.CDS.1106

2. adenylosuccinate lyase (ADSL2r), EC 4.3.2.2
   (S)-2-[5-Amino-1-(5-phospho-D-ribosyl)imidazole-4-carboxamido]succinate <-> 5-Amino-1-(5-Phospho-D-ribosyl)imidazole-4-carboxamide + Fumarate  (cytosol)
   Genes: ERR2230087.contigs.RAST.CDS.1106

3. Phosphoribosylaminoimidazolecarboxamide Formyltransferase (AICART), EC 2.1.2.3
   10-Formyltetrahydrofolate + 5-Amino-1-(5-Phospho-D-ribosyl)imidazole-4-carboxamide <-> 5-Formamido-1-(5-phospho-D-ribosyl)imidazole-4-carboxamide + 5,6,7,8-Tetrahydrofolate  (cytosol)
   Genes: ERR2230087.contigs.RAST.CDS.365 and ERR2230087.contigs.RAST.CDS.365

4. IMP Cyclohydrolase (IMPC), EC 2.1.2.3, 3.5.4.10
   H2O + IMP <-> 5-Formamido-1-(5-phospho-D-ribosyl)imidazole-4-carboxamide  (cytosol)
   Genes: ERR2230087.contigs.RAST.CDS.365 and ERR2230087.contigs.RAST.CDS.365

5. Glutamine Phosphoribosyldiphosphate Amidotransferase (GLUPRT), EC 2.4.2.14
   L-glutamine + H2O + 5-Phospho-alpha-D-ribose 1-diphosphate -> L-glutamate + Diphosphate + 5-Phospho-beta-D-ribosylamine  (cytosol)
   Genes: ERR2230087.contigs.RAST.CDS.1156

6. phosphoribosylglycinamide synthetase (PRAGS), EC 6.3.4.13
   ATP + Glycine + 5-Phospho-beta-D-ribosylamine -> ADP + N1-(5-Phospho-D-ribosyl)glycinamide + H+ + phosphate  (cytosol)
   Genes: ERR2230087.contigs.RAST.CDS.1145

7. phosphoribosylglycinamide formyltransferase, irreversible (GARFTi), EC 2.1.2.2
   10-Formyltetrahydrofolate + N1-(5-Phospho-D-ribosyl)glycinamide -> N2-Formyl-N1-(5-phospho-D-ribosyl)glycinamide + H+ + 5,6,7,8-Tetrahydrofolate  (cytosol)
   Genes: ERR2230087.contigs.RAST.CDS.1158

8. Phosphoribosylformylglycinamidine Synthase (PRFGS), EC 6.3.5.3
   ATP + N2-Formyl-N1-(5-phospho-D-ribosyl)glycinamide + L-glutamine + H2O -> ADP + 2-(Formamido)-N1-(5-phospho-D-ribosyl)acetamidine + L-glutamate + H+ + phosphate  (cytosol)
   Genes: ERR2230087.contigs.RAST.CDS.297 and ERR2230087.contigs.RAST.CDS.297 and unknown gene

9. phosphoribosylaminoimidazole synthase (PRAIS), EC 6.3.3.1
   ATP + 2-(Formamido)-N1-(5-phospho-D-ribosyl)acetamidine -> ADP + 5-amino-1-(5-phospho-D-ribosyl)imidazole + 2 H+ + phosphate  (cytosol)
   Genes: ERR2230087.contigs.RAST.CDS.1157

10. Phosphoribosylaminoimidazole carboxylase (AIRC4), EC 4.1.1.21
   5-amino-1-(5-phospho-D-ribosyl)imidazole + ATP + Bicarbonate -> 5-amino-1-(5-phospho-D-ribosyl)imidazole-4-carboxylate + ADP + H+ + phosphate  (cytosol)
   Genes: ERR2230087.contigs.RAST.CDS.1151 and unknown gene

11. phosphoribosylaminoimidazolesuccinocarboxamide synthase (PRASCSi), EC 6.3.2.6
   5-amino-1-(5-phospho-D-ribosyl)imidazole-4-carboxylate + L-aspartate + ATP -> (S)-2-[5-Amino-1-(5-phospho-D-ribosyl)imidazole-4-carboxamido]succinate + ADP + H+ + phosphate  (cytosol)
   Genes: ERR2230087.contigs.RAST.CDS.1101

Genes: ERR2230087.contigs.RAST.CDS.1106, ERR2230087.contigs.RAST.CDS.365, ERR2230087.contigs.RAST.CDS.1151, ERR2230087.contigs.RAST.CDS.1158, ERR2230087.contigs.RAST.CDS.1156, ERR2230087.contigs.RAST.CDS.1145, ERR2230087.contigs.RAST.CDS.1157, ERR2230087.contigs.RAST.CDS.1101, ERR2230087.contigs.RAST.CDS.297